Ubiquinone and other terpenoid-quinone biosynthesis in Lysinibacillus sphaericus 2362
Subsystem of AGORA2 Lysinibacillus sphaericus 2362, a genome-scale metabolic model of Lysinibacillus sphaericus 2362, version 2.01. It holds 18 reactions and 6 genes.
Reactions are grouped by the subsystem they have in other AGORA2 strains.

1. Chorismate pyruvate lyase (CHRPL), EC 4.1.3.40
   chorismate → 4-hydroxybenzoate + Pyruvate  (cytoplasm)

2. Hydroxybenzoate octaprenyltransferase (HBZOPT), EC 2.5.1.39
   4-hydroxybenzoate + all-trans-Octaprenyl diphosphate → 3-Octaprenyl-4-hydroxybenzoate + Diphosphate  (cytoplasm)

3. Octaprenyl-hydroxybenzoate decarboxylase (OPHBDC), EC 4.1.1.-
   3-Octaprenyl-4-hydroxybenzoate + H+ → 2-Octaprenylphenol + CO2  (cytoplasm)

4. 2-Octaprenylphenol hydroxylase (anaerobic) (OPHHX3)
   2-Octaprenylphenol + 2 ATP + 3 H2O + NAD+ → 2-Octaprenyl-6-hydroxyphenol + 2 ADP + 3 H+ + NADH + 2 phosphate  (cytoplasm)

5. 2-octaprenyl-6-hydroxyphenol methylase (OHPHM), EC 2.1.1.222, 2.1.1.64
   2-Octaprenyl-6-hydroxyphenol + S-Adenosyl-L-methionine → 2-Octaprenyl-6-methoxyphenol + S-Adenosyl-L-homocysteine + H+  (cytoplasm)

6. 2-octaprenyl-6-methoxyphenol hydroxylase (anaerobic) (OMPHHX3), EC 1.14.13.-
   2-Octaprenyl-6-methoxyphenol + 2 ATP + 3 H2O + NAD+ → 2-Octaprenyl-6-methoxy-1,4-benzoquinol + 2 ADP + 3 H+ + NADH + 2 phosphate  (cytoplasm)

7. 2-Octaprenyl-6-methoxy-benzoquinol methylase (OMBZLM), EC 2.1.1.201
   2-Octaprenyl-6-methoxy-1,4-benzoquinol + S-Adenosyl-L-methionine → 2-Octaprenyl-3-methyl-6-methoxy- 1,4-benzoquinol + S-Adenosyl-L-homocysteine + H+  (cytoplasm)

8. 2-Octaprenyl-3-methyl-6-methoxy-1,4-benzoquinol hydroxylase (anaerobic) (OMMBLHX3), EC 1.14.13.-
   2-Octaprenyl-3-methyl-6-methoxy- 1,4-benzoquinol + 2 ATP + 3 H2O + NAD+ → 2-Octaprenyl-3-methyl-5-hydroxy-6-methoxy-1,4-benzoquinol + 2 ADP + 3 H+ + NADH + 2 phosphate  (cytoplasm)

9. 3-Dimethylubiquinonol 3-methyltransferase (DMQMT), EC 2.1.1.64
   2-Octaprenyl-3-methyl-5-hydroxy-6-methoxy-1,4-benzoquinol + S-Adenosyl-L-methionine → S-Adenosyl-L-homocysteine + H+ + Ubiquinol-8  (cytoplasm)

10. isochorismate synthase (ICHORS), EC 5.4.99.6
   chorismate ⇌ Isochorismate  (cytoplasm)
   Genes: Lysinibacillus_sphaericus_2362__.RAST.CDS.2980 or Lysinibacillus_sphaericus_2362__.RAST.CDS.2980

11. 2-succinyl-5-enolpyruvyl-6-hydroxy-3-cyclohexene-1-carboxylic-acid synthase (SEPHCHS), EC 2.2.1.9
   2-Oxoglutarate + H+ + Isochorismate → 2-Succinyl-5-enolpyruvyl-6-hydroxy-3-cyclohexene-1-carboxylate + CO2  (cytoplasm)
   Genes: Lysinibacillus_sphaericus_2362__.RAST.CDS.2979

12. 2-succinyl-6-hydroxy-2,4-cyclohexadiene-1-carboxylate synthase (SHCHCS3), EC 4.2.99.20
   2-Succinyl-5-enolpyruvyl-6-hydroxy-3-cyclohexene-1-carboxylate → 2-Succinyl-6-hydroxy-2,4-cyclohexadiene-1-carboxylate + Pyruvate  (cytoplasm)
   Genes: Lysinibacillus_sphaericus_2362__.RAST.CDS.2978

13. O-succinylbenzoate-CoA synthase (SUCBZS), EC 4.2.1.-
   2-Succinyl-6-hydroxy-2,4-cyclohexadiene-1-carboxylate → H2O + o-Succinylbenzoate  (cytoplasm)
   Genes: Lysinibacillus_sphaericus_2362__.RAST.CDS.3578

14. o-succinylbenzoate-CoA ligase (SUCBZL), EC 6.2.1.26
   ATP + CoA + o-Succinylbenzoate → AMP + Diphosphate + O-Succinylbenzoyl-CoA  (cytoplasm)
   Genes: Lysinibacillus_sphaericus_2362__.RAST.CDS.2976

15. 1,4-dihydroxy-2-naphthoyl-CoA synthase (DHNAS)
   H+ + O-Succinylbenzoyl-CoA → 1,4-Dihydroxy-2-naphthoyl-CoA + H2O  (cytoplasm)
   Genes: Lysinibacillus_sphaericus_2362__.RAST.CDS.2977

16. naphthoate synthase (NPHS), EC 4.1.3.36
   O-Succinylbenzoyl-CoA → CoA + 1,4-Dihydroxy-2-naphthoate  (cytoplasm)
   Genes: Lysinibacillus_sphaericus_2362__.RAST.CDS.2977

17. 1,4-dihydroxy-2-naphthoate octaprenyltransferase (DHNAOT4), EC 2.5.1.74
   1,4-Dihydroxy-2-naphthoate + H+ + all-trans-Octaprenyl diphosphate → 2-Demethylmenaquinol 8 + CO2 + Diphosphate  (cytoplasm)

18. S-adenosylmethione:2-demthylmenaquinole methyltransferase (menaquinone 8) (AMMQLT8), EC 2.1.1.163
   2-Demethylmenaquinol 8 + S-Adenosyl-L-methionine → S-Adenosyl-L-homocysteine + H+ + Menaquinol 8  (cytoplasm)

Genes: Lysinibacillus_sphaericus_2362__.RAST.CDS.2977, Lysinibacillus_sphaericus_2362__.RAST.CDS.2980, Lysinibacillus_sphaericus_2362__.RAST.CDS.2979, Lysinibacillus_sphaericus_2362__.RAST.CDS.2978, Lysinibacillus_sphaericus_2362__.RAST.CDS.2976, Lysinibacillus_sphaericus_2362__.RAST.CDS.3578